Chorismate biosynthesis in Aspergillus fumigatus Af293

Class: Metabolic intermediate biosynthesis. Proteins placed by automatic annotation (unreviewed entries).

Sub-pathway: chorismate from D-erythrose 4-phosphate and phosphoenolpyruvate
Step 1 of 7: 3-deoxy-7-phosphoheptulonate synthase (EC 2.5.1.54). Genes: AFUA_1G11320 (E9R2N7), AFUA_4G08760 (Q4WPC4)
  D-erythrose 4-phosphate + phosphoenolpyruvate + H2O = 7-phospho-2-dehydro-3-deoxy-D-arabino-heptonate + phosphate [RHEA:14717]
Step 7 of 7: chorismate synthase (EC 4.2.3.5). Genes: AFUA_1G06940 (Q4WJ77)
  5-O-(1-carboxyvinyl)-3-phosphoshikimate = chorismate + phosphate [RHEA:21020]

Not placed at a step:
Other members. Genes: AFUA_3G14790 (Q4WYZ4)
